MapMan bin: Protein modification > glycosylation > N-linked glycosylation > complex N-glycan maturation
Species: Actinidia chinensis
Database: MapMan bin assignment (PLAZA 5.0)
Identifier: 18.1.1.6
Parent bin: Protein modification > glycosylation > N-linked glycosylation
Child terms with annotated genes: Protein modification > glycosylation > N-linked glycosylation > complex N-glycan maturation > class-I glucosidase I (1); Protein modification > glycosylation > N-linked glycosylation > complex N-glycan maturation > alpha-1,4-fucosyltransferase (1); Protein modification > glycosylation > N-linked glycosylation > complex N-glycan maturation > class-II glucosidase II heterodimer (3); Protein modification > glycosylation > N-linked glycosylation > complex N-glycan maturation > class-I alpha-mannosidase I (3); Protein modification > glycosylation > N-linked glycosylation > complex N-glycan maturation > class-II alpha-mannosidase II (1); Protein modification > glycosylation > N-linked glycosylation > complex N-glycan maturation > N-acetylglucosamine transferase (GnT-I) (1); Protein modification > glycosylation > N-linked glycosylation > complex N-glycan maturation > N-acetylglucosaminyltransferase (GnT-II) (2); Protein modification > glycosylation > N-linked glycosylation > complex N-glycan maturation > beta-1,2-xylosyltransferase (2); Protein modification > glycosylation > N-linked glycosylation > complex N-glycan maturation > alpha-1,3-fucosyltransferase (2); Protein modification > glycosylation > N-linked glycosylation > complex N-glycan maturation > beta-1,3-galactosyltransferase (1)

Protein modification > glycosylation > N-linked glycosylation > complex N-glycan maturation > class-I glucosidase I (1):
- Actinidia20697

Protein modification > glycosylation > N-linked glycosylation > complex N-glycan maturation > alpha-1,4-fucosyltransferase (1):
Actinidia23338

Protein modification > glycosylation > N-linked glycosylation > complex N-glycan maturation > class-II glucosidase II heterodimer (3):
- Actinidia00915
- Actinidia06586
- Actinidia20042

Protein modification > glycosylation > N-linked glycosylation > complex N-glycan maturation > class-I alpha-mannosidase I (3):
- Actinidia21875
- Actinidia38799
- Actinidia00642

Protein modification > glycosylation > N-linked glycosylation > complex N-glycan maturation > class-II alpha-mannosidase II (1):
Actinidia06049

Protein modification > glycosylation > N-linked glycosylation > complex N-glycan maturation > N-acetylglucosamine transferase (GnT-I) (1):
Actinidia20576

Protein modification > glycosylation > N-linked glycosylation > complex N-glycan maturation > N-acetylglucosaminyltransferase (GnT-II) (2):
Actinidia07868, Actinidia18833

Protein modification > glycosylation > N-linked glycosylation > complex N-glycan maturation > beta-1,2-xylosyltransferase (2):
- Actinidia00105
- Actinidia05042

Protein modification > glycosylation > N-linked glycosylation > complex N-glycan maturation > alpha-1,3-fucosyltransferase (2):
Actinidia00437 Actinidia27958

Protein modification > glycosylation > N-linked glycosylation > complex N-glycan maturation > beta-1,3-galactosyltransferase (1):
- Actinidia31898
